FAM98A: predicted functional interactions
Reactome functional interaction network. Organism: Homo sapiens.

- FAM98A has a predicted functional interaction (classifier score) with DDX1 (0.95), FAM98B (0.90), RTCB (0.91), RTRAF (0.93), UFL1 (0.88).